Valine, leucine and isoleucine biosynthesis - Corynebacterium faecale
KEGG pathway cfac00290
Organism: Corynebacterium faecale (Prokaryotes > Bacteria > Actinomycetota > Corynebacterium)
Genes are placed on KEGG's reference pathway by orthology. The organism may not use every step.
Class: Metabolism > Amino acid metabolism

[Valine/isoleucine biosynthesis, pyruvate => valine / 2-oxobutanoate => isoleucine (module M00019, complete in this genome)]
Step 1: Pyruvate => (S)-2-Acetolactate. (S)-2-Acetolactate + CO2 <=> 2 Pyruvate (R00226, EC 2.2.1.6). Catalysed by acetolactate synthase I/II/III large subunit: ilvB (CFAEC_06050); acetolactate synthase I/III small subunit: ilvH (CFAEC_06055).
Step 2: (S)-2-Acetolactate <=> 3-Hydroxy-3-methyl-2-oxobutanoic acid (R05071, EC 1.1.1.86). Catalysed by ketol-acid reductoisomerase: ilvC (CFAEC_06060).
Step 3: 3-Hydroxy-3-methyl-2-oxobutanoic acid <=> (R)-2,3-Dihydroxy-3-methylbutanoate. (R)-2,3-Dihydroxy-3-methylbutanoate + NADP+ <=> 3-Hydroxy-3-methyl-2-oxobutanoic acid + NADPH + H+ (R04440, EC 1.1.1.86). Catalysed by ketol-acid reductoisomerase: ilvC.
  Alternative to steps 2-3: (S)-2-Acetolactate => (R)-2,3-Dihydroxy-3-methylbutanoate. (R)-2,3-Dihydroxy-3-methylbutanoate + NADP+ <=> (S)-2-Acetolactate + NADPH + H+ (R04439, EC 1.1.1.86). Catalysed by ketol-acid reductoisomerase: ilvC.
Step 4: (R)-2,3-Dihydroxy-3-methylbutanoate => 3-Methyl-2-oxobutanoic acid. (R)-2,3-Dihydroxy-3-methylbutanoate <=> 3-Methyl-2-oxobutanoic acid + H2O (R04441, EC 4.2.1.9). Catalysed by dihydroxy-acid dehydratase: ilvD1 (CFAEC_06035), ilvD2 (CFAEC_11135).
Step 5: 3-Methyl-2-oxobutanoic acid => L-Valine. L-Valine + 2-Oxoglutarate <=> 3-Methyl-2-oxobutanoic acid + L-Glutamate (R01214, EC 2.6.1.42). Catalysed by branched-chain amino acid aminotransferase: ilvE (CFAEC_09545).
Step 6: New starting compound: 2-Oxobutanoate => (S)-2-Aceto-2-hydroxybutanoate. Pyruvate + 2-Oxobutanoate <=> (S)-2-Aceto-2-hydroxybutanoate + CO2 (R08648, EC 2.2.1.6). Catalysed by acetolactate synthase I/II/III large subunit: ilvB; acetolactate synthase I/III small subunit: ilvH.
Step 7: (S)-2-Aceto-2-hydroxybutanoate <=> (R)-3-Hydroxy-3-methyl-2-oxopentanoate (R05069, EC 1.1.1.86). Catalysed by ketol-acid reductoisomerase: ilvC.
Step 8: (R)-3-Hydroxy-3-methyl-2-oxopentanoate <=> (R)-2,3-Dihydroxy-3-methylpentanoate. (R)-2,3-Dihydroxy-3-methylpentanoate + NADP+ <=> (R)-3-Hydroxy-3-methyl-2-oxopentanoate + NADPH + H+ (R05068, EC 1.1.1.86). Catalysed by ketol-acid reductoisomerase: ilvC.
Step 9: (R)-2,3-Dihydroxy-3-methylpentanoate => (S)-3-Methyl-2-oxopentanoic acid. (R)-2,3-Dihydroxy-3-methylpentanoate <=> (S)-3-Methyl-2-oxopentanoic acid + H2O (R05070, EC 4.2.1.9). Catalysed by dihydroxy-acid dehydratase: ilvD1, ilvD2.
Step 10: (S)-3-Methyl-2-oxopentanoic acid => L-Isoleucine. L-Isoleucine + 2-Oxoglutarate <=> (S)-3-Methyl-2-oxopentanoic acid + L-Glutamate (R02199, EC 2.6.1.42). Catalysed by branched-chain amino acid aminotransferase: ilvE.

[Leucine biosynthesis, 2-oxoisovalerate => 2-oxoisocaproate (module M00432, complete in this genome)]
Step 1: 3-Methyl-2-oxobutanoic acid + Acetyl-CoA => alpha-Isopropylmalate. alpha-Isopropylmalate + CoA <=> Acetyl-CoA + 3-Methyl-2-oxobutanoic acid + H2O (R01213, EC 2.3.3.13). Catalysed by 2-isopropylmalate synthase: leuA (CFAEC_01050).
Step 2: alpha-Isopropylmalate <=> (2R,3S)-3-Isopropylmalate. alpha-Isopropylmalate <=> 2-Isopropylmaleate + H2O (R03968, EC 4.2.1.33). Catalysed by 3-isopropylmalate/(R)-2-methylmalate dehydratase large subunit: leuC (CFAEC_06275); 3-isopropylmalate/(R)-2-methylmalate dehydratase small subunit: leuD (CFAEC_06280). Then: (2R,3S)-3-Isopropylmalate <=> 2-Isopropylmaleate + H2O (R04001, EC 4.2.1.33). Catalysed by 3-isopropylmalate/(R)-2-methylmalate dehydratase large subunit: leuC; 3-isopropylmalate/(R)-2-methylmalate dehydratase small subunit: leuD.
Step 3: (2R,3S)-3-Isopropylmalate => 4-Methyl-2-oxopentanoate. (2R,3S)-3-Isopropylmalate + NAD+ <=> (2S)-2-Isopropyl-3-oxosuccinate + NADH + H+ (R04426, EC 1.1.1.85). Catalysed by 3-isopropylmalate dehydrogenase: leuB (CFAEC_06175). Then: 4-Methyl-2-oxopentanoate + CO2 <=> (2S)-2-Isopropyl-3-oxosuccinate (R01652). Non-enzymatic.

[Isoleucine biosynthesis, pyruvate => 2-oxobutanoate (module M00535, partly present)]
Step 1: Pyruvate => (R)-2-Methylmalate. Reaction R07399. No gene is listed for this step.
Step 2: (R)-2-Methylmalate => 2-Methylmaleate. (R)-2-Methylmalate <=> 2-Methylmaleate + H2O (R03896, EC 4.2.1.35). Catalysed by 3-isopropylmalate/(R)-2-methylmalate dehydratase large subunit: leuC; 3-isopropylmalate/(R)-2-methylmalate dehydratase small subunit: leuD.
Step 3: 2-Methylmaleate => D-erythro-3-Methylmalate. 2-Methylmaleate + H2O <=> D-erythro-3-Methylmalate (R03898, EC 4.2.1.35). Catalysed by 3-isopropylmalate/(R)-2-methylmalate dehydratase large subunit: leuC; 3-isopropylmalate/(R)-2-methylmalate dehydratase small subunit: leuD.
Step 4: D-erythro-3-Methylmalate => 2-Oxobutanoate. 2-Oxobutanoate + CO2 + NADH + H+ <=> D-erythro-3-Methylmalate + NAD+ (R00994, EC 1.1.1.85). Catalysed by 3-isopropylmalate dehydrogenase: leuB.

[Further reactions]
  L-Threonine => 2-Oxobutanoate. L-Threonine <=> 2-Oxobutanoate + Ammonia (R00996, EC 4.3.1.19). Catalysed by threonine dehydratase: ilvA (CFAEC_09200).
  3-Methyl-2-oxobutanoic acid <=> L-Valine. L-Valine + Pyruvate <=> 3-Methyl-2-oxobutanoic acid + L-Alanine (R01215, EC 2.6.1.66). Catalysed by alanine-synthesizing transaminase: alaA (CFAEC_12365).
  L-Leucine <=> 4-Methyl-2-oxopentanoate. L-Leucine + 2-Oxoglutarate <=> 4-Methyl-2-oxopentanoate + L-Glutamate (R01090, EC 2.6.1.42). Catalysed by branched-chain amino acid aminotransferase: ilvE.

[Modules complete in this genome]
  Valine/isoleucine biosynthesis, pyruvate => valine / 2-oxobutanoate => isoleucine (M00019)
  Isoleucine biosynthesis, threonine => 2-oxobutanoate => isoleucine (M00570)
  Leucine biosynthesis, 2-oxoisovalerate => 2-oxoisocaproate (M00432)
